EMBL GEMs Streptomyces wuyuanensis CGMCC 4 7042: Nucleotides and nucleic acids
Organism: Streptomyces wuyuanensis CGMCC 4 7042
4 reactions and 1 gene.
The model file names no subsystems; reactions are grouped by the subsystem or pathway that their identifiers have in BiGG, VMH, KEGG or MetaCyc, so a group may be only a fragment of its pathway.

1. 3  nucleotidase  3  AMP, EC 3.1.3.6
   H2O + 3'-AMP => Adenosine + Phosphate  (cytosol)
   Genes: BLT82_RS08210 [WP_093653194_1]

2. 3  nucleotidase  3  UMP, EC 3.1.3.6
   H2O + 3'-UMP => Phosphate + Uridine  (cytosol)
   Genes: BLT82_RS08210 [WP_093653194_1]

3. 3  nucleotidase  3  cMP, EC 3.1.3.6
   H2O + 3'-cmp => Cytidine + Phosphate  (cytosol)
   Genes: BLT82_RS08210 [WP_093653194_1]

4. 3  nucleotidase  guanosine 3  phosphate, EC 3.1.3.6
   H2O + 3'-GMP => Guanosine + Phosphate  (cytosol)
   Genes: BLT82_RS08210 [WP_093653194_1]